Starch and sucrose metabolism in Vibrio splendidus
Subsystem of Vibrio_splendidus_S52_bc47_testmultiplegenomes (TheMEMOLab/SalmonMicrobialGenomeAtlas_SMGA), a genome-scale metabolic model of Vibrio splendidus. It holds 7 reactions and 7 genes.
The model file names no subsystems; reactions are grouped by the subsystem or pathway that their identifiers have in BiGG, VMH, KEGG or MetaCyc, so a group may be only a fragment of its pathway.

- H2O + Cellobiose → 2 D-Glucose in the cytosol. cellobiose glucohydrolase (EC 3.2.1.21, 3.2.1.74), encoded by Vibrio_splendidus_S52_bc47__testmultiplegenomes.RAST.CDS.2189 or Vibrio_splendidus_S52_bc47__testmultiplegenomes.RAST.CDS.2188.
- H2O + Alpha,alpha'-Trehalose 6-phosphate ⇌ D-Glucose + D-Glucose 6-phosphate in the cytosol. alpha alpha Trehalose 6 phosphate phosphoglucohydrolase (EC 3.2.1.122, 3.2.1.93), encoded by Vibrio_splendidus_S52_bc47__testmultiplegenomes.RAST.CDS.1769.
- Phosphate + Maltose ⇌ D-Glucose + Beta D Glucose 1 phosphate in the cytosol. Maltose phosphate 1 beta D glucosyltransferase (EC 2.4.1.8), encoded by Vibrio_splendidus_S52_bc47__testmultiplegenomes.RAST.CDS.4535.
- Maltose + Maltotriose ⇌ D-Glucose + Maltotetraose in the cytosol. Amylomaltase maltotriose (EC 2.4.1.25, 2.4.1.8, 3.2.1.20), encoded by Vibrio_splendidus_S52_bc47__testmultiplegenomes.RAST.CDS.4536.
- Maltose + Maltotetraose ⇌ D-Glucose + Maltopentaose in the cytosol. Amylomaltase maltotetraose (EC 2.4.1.25, 2.4.1.8, 3.2.1.20), encoded by Vibrio_splendidus_S52_bc47__testmultiplegenomes.RAST.CDS.4536.
- Maltose + Maltopentaose ⇌ D-Glucose + Maltohexaose in the cytosol. Amylomaltase maltopentaose (EC 2.4.1.25, 2.4.1.8, 3.2.1.20), encoded by Vibrio_splendidus_S52_bc47__testmultiplegenomes.RAST.CDS.4536.
- ATP + D-Glucose 1-phosphate → Diphosphate + ADPglucose in the cytosol. ATP alpha D glucose 1 phosphate adenylyltransferase (EC 2.7.7.27), encoded by Vibrio_splendidus_S52_bc47__testmultiplegenomes.RAST.CDS.2121 or Vibrio_splendidus_S52_bc47__testmultiplegenomes.RAST.CDS.3991.